Organism: Mangrovibacterium diazotrophicum. Proteins placed by automatic annotation (unreviewed entries).

Other members. Genes: BC643_2524 (A0A419W9Q6)

Pathway: L-methionine biosynthesis via salvage pathway (amino-acid biosynthesis) in Mangrovibacterium diazotrophicum.
